Fatty acids biosynthesis in Natronorubrum bangense JCM 10635

Genome GCF_004799645.1 (Euryarchaeota); 9 of 15 orthologous groups present.

- AccB, Biotin carboxyl carrier protein (COG0511): DV706_RS19955 (WP_006067239.1, 80 aa)
- FabD, Malonyl CoA-acyl carrier protein transacylase (COG0331; EC 2.3.1.39): DV706_RS00980 (WP_006067869.1, 314 aa)
  holo-[ACP] + malonyl-CoA = malonyl-[ACP] + CoA
- FabG, 3-oxoacyl-[acyl-carrier-protein] reductase (COG1028; EC 1.1.1.100): DV706_RS00985 (WP_006067870.1, 247 aa), DV706_RS01190 (WP_006067911.1, 285 aa), DV706_RS01570 (WP_006067985.1, 266 aa), DV706_RS01970 (WP_006066835.1, 270 aa), DV706_RS02020 (WP_006066825.1, 260 aa), DV706_RS02025 (WP_006066824.1, 242 aa), DV706_RS02855 (WP_006066653.1, 255 aa), DV706_RS03845 (WP_006066456.1, 261 aa), DV706_RS05915 (WP_049889774.1, 257 aa), DV706_RS07890 (WP_006065162.1, 259 aa), DV706_RS08480 (WP_136350841.1, 252 aa), DV706_RS08605 (WP_006065031.1, 253 aa), DV706_RS09375 (WP_006064876.1, 246 aa), DV706_RS09595 (WP_006064834.1, 265 aa), DV706_RS09815 (WP_006064791.1, 287 aa), DV706_RS10120 (WP_006064727.1, 232 aa), DV706_RS11505 (WP_006064245.1, 247 aa), DV706_RS14695 (WP_006067545.1, 286 aa), DV706_RS15015 (WP_006067611.1, 240 aa), DV706_RS17200 (WP_006065817.1, 251 aa), DV706_RS17235 (WP_006065812.1, 258 aa), DV706_RS17515 (WP_006066987.1, 261 aa), DV706_RS18905 (WP_161569819.1, 250 aa), DV706_RS21175 (WP_006068080.1, 257 aa), DV706_RS21300 (WP_006068105.1, 250 aa)
  a (3R)-hydroxyacyl-[ACP] + NADP(+) = a 3-oxoacyl-[ACP] + NADPH + H(+)
- FabB, 3-oxoacyl-[acyl-carrier-protein] synthase (COG0304; EC 2.3.1.41): DV706_RS00970 (WP_006067867.1, 404 aa)
  a fatty acyl-[ACP] + malonyl-[ACP] + H(+) = a 3-oxoacyl-[ACP] + holo-[ACP] + CO2
- PaaJ, Acetyl-CoA acetyltransferase (COG0183; EC 2.3.1.9): DV706_RS00790 (WP_006067830.1, 407 aa), DV706_RS02030 (WP_136350772.1, 387 aa), DV706_RS03070 (WP_006066612.1, 388 aa), DV706_RS07290 (WP_006065274.1, 392 aa), DV706_RS08045 (WP_006065131.1, 378 aa), DV706_RS15090 (WP_006067625.1, 385 aa), DV706_RS19235 (WP_006067162.1, 389 aa), DV706_RS19575 (WP_006067320.1, 389 aa), DV706_RS20155 (WP_006067397.1, 393 aa)
  2 acetyl-CoA = acetoacetyl-CoA + CoA
- FadB, 3-hydroxyacyl-CoA dehydrogenase (COG1250; EC 1.1.1.35): DV706_RS02990 (WP_006066628.1, 660 aa), DV706_RS17620 (WP_136350946.1, 296 aa), DV706_RS19580 (WP_006067319.1, 285 aa)
  a (3S)-3-hydroxyacyl-CoA + NAD(+) = a 3-oxoacyl-CoA + NADH + H(+)
- CaiD, Enoyl-CoA hydratase/carnithine racemase (COG1024; EC 4.2.1.17;EC 4.2.1.149): DV706_RS02990 (WP_006066628.1, 660 aa), DV706_RS05400 (WP_006066138.1, 273 aa), DV706_RS05410 (WP_006066136.1, 272 aa), DV706_RS08525 (WP_006065046.1, 236 aa), DV706_RS11000 (WP_006064551.1, 270 aa), DV706_RS13250 (WP_049889736.1, 255 aa), DV706_RS17615 (WP_006066970.1, 268 aa), DV706_RS19405 (WP_006067357.1, 257 aa), DV706_RS19595 (WP_006067316.1, 262 aa)
  (1) a 4-saturated-(3S)-3-hydroxyacyl-CoA = a (3E)-enoyl-CoA + H2O. (2) a (3S)-3-hydroxyacyl-CoA = a (2E)-enoyl-CoA + H2O; (R)-carnitinyl-CoA = crotonobetainyl-CoA + H2O
- CaiA, Acyl-CoA dehydrogenase (COG1960; EC 1.3.99.-): DV706_RS00795 (WP_006067831.1, 416 aa), DV706_RS01405 (WP_006067955.1, 383 aa), DV706_RS02985 (WP_006066629.1, 383 aa), DV706_RS03000 (WP_006066626.1, 383 aa), DV706_RS05295 (WP_006066161.1, 387 aa), DV706_RS05765 (WP_006066062.1, 604 aa), DV706_RS06875 (WP_006065356.1, 388 aa), DV706_RS17505 (WP_006066989.1, 387 aa), DV706_RS19510 (WP_136350999.1, 380 aa), DV706_RS19585 (WP_006067318.1, 374 aa), DV706_RS20135 (WP_006067401.1, 417 aa), DV706_RS21230 (WP_006068091.1, 401 aa)
- AcpP, Acyl carrier protein (COG0236): DV706_RS00965 (WP_006067866.1, 81 aa)
Not found in this genome: AccA (COG0825), AccC (COG0439), AccD (COG0777), FabH (COG0332), FabA (COG0764), FabI (COG0623)
